Reactions with no subsystem in Corynebacterium flavescens OJ8
Subsystem of EMBL GEMs Corynebacterium flavescens OJ8, a genome-scale metabolic model of Corynebacterium flavescens OJ8. It holds 15 reactions and 10 genes.

reaction | equation | compartment | EC | gene rule | PMID
CMLDC: 4 carboxymuconolactone decarboxylase | 4-Carboxymuconolactone => CO2 + H+ + 5-Oxo-4,5-dihydrofuran-2-acetate | cytosol | 4.1.1.44 | - | -
FRNDPR2r_1: Ferredoxin : nadp reductase | H+ + NADH + 2 NADP+ + Ferredoxin (reduced form 4:2) => NAD+ + 2 NADPH + Ferredoxin (oxidized form 4:2) | cytosol | - | CFLV_RS09665 | -
HACD1_2: 3 hydroxyacyl CoA dehydrogenase  acetoacetyl CoA | Acetoacetyl-CoA + H+ + NADH <=> NAD+ + S 3 Hydroxybutyryl CoA | cytosol | - | CFLV_RS03090 or CFLV_RS12300 | -
ECOAH1_2: 3 hydroxyacyl CoA dehydratase  3 hydroxybutanoyl CoA | S 3 Hydroxybutyryl CoA <=> Crotonoyl-CoA + H2O | cytosol | - | CFLV_RS12295 or WP_084559225.1 | -
KARA1i: Acetohydroxy acid isomeroreductase | (S)-2-Acetolactate + H+ + NADPH => (R)-2,3-Dihydroxy-3-methylbutanoate + NADP+ | cytosol | 1.1.1.86 | ilvC | -
KAT2: 3-ketoacyl-CoA thiolase | 3-Oxohexanoyl-CoA + CoA => Acetyl-CoA + Butanoyl-CoA | cytosol | 2.3.1.9 | CFLV_RS10670 | -
KAT3: 3-ketoacyl-CoA thiolase | 3-Oxooctanoyl-CoA + CoA => Acetyl-CoA + Hexanoyl-CoA (n-C6:0CoA) | cytosol | 2.3.1.9 | CFLV_RS10670 | -
KAT4: 3-ketoacyl-CoA thiolase | 3-Oxodecanoyl-CoA + CoA => Acetyl-CoA + Octanoyl-CoA (n-C8:0CoA) | cytosol | 2.3.1.9 | CFLV_RS10670 | -
KAT5: 3-ketoacyl-CoA thiolase | 3-Oxododecanoyl-CoA + CoA => Acetyl-CoA + Decanoyl-CoA (n-C10:0CoA) | cytosol | 2.3.1.9 | CFLV_RS10670 | -
KAT6: 3-ketoacyl-CoA thiolase | 3-Oxotetradecanoyl-CoA + CoA => Acetyl-CoA + Dodecanoyl-CoA (n-C12:0CoA) | cytosol | 2.3.1.9 | CFLV_RS10670 | -
KAT7: 3-ketoacyl-CoA thiolase | 3-Oxohexadecanoyl-CoA + CoA => Acetyl-CoA + Tetradecanoyl-CoA (n-C14:0CoA) | cytosol | 2.3.1.9 | CFLV_RS10670 | -
NCTPPRT: Nicotinate phosphoribosyltransferase | Nicotinate D-ribonucleotide + Diphosphate <=> H+ + Nicotinate + 5-Phospho-alpha-D-ribose 1-diphosphate | cytosol | - | WP_084559272.1 | -
PGM_1: Phosphoglycerate mutase | 3-Phospho-D-glycerate <=> D-Glycerate 2-phosphate | cytosol | 5.4.2.12 | CFLV_RS09130 | -
PPGKr | D-Glucose 6-phosphate + H2O => D-Glucose + Phosphate | cytosol | 3.1.3.9 | ppgK | -
Growth: Biomass reaction | 0.000215957 10-Formyltetrahydrofolate + 0.497466 L-Alanine + 0.000215957 S-Adenosyl-L-methionine + 0.286451 L-Arginine + 0.233442 L-Asparagine + 0.233442 L-Aspartate + 52.4155 ATP + 0.00504062 Calcium + 0.00504062 Chloride + 0.000557809 CoA + 9.68419e-05 Co2+ + 0.129292 CTP + 0.000686609 Cu2+ + 0.0886878 L-Cysteine + 0.0253397 DATP + 0.0261638 DCTP + 0.0261638 DGTP + 0.0253397 DTTP + 0.000215957 FAD + 0.00650293 Fe2+ + 0.00756142 Fe3+ + 0.254849 L-Glutamine + 0.254849 L-Glutamate + 0.59329 Glycine + 0.208303 GTP + 47.0666 H2O + 0.0917461 L-Histidine + 0.281354 L-Isoleucine + 0.189029 Potassium + 0.436303 L-Leucine + 0.332324 L-Lysine + 0.148832 L-Methionine + 0.00840103 Magnesium + 0.000215957 5,10-Methylenetetrahydrofolate + 0.000669178 Mn2+ + 9.68419e-05 Menaquinol 8 + 0.00177318 NAD+ + 0.000432883 NADP+ + 0.179414 L-Phenylalanine + 0.214074 L-Proline + 0.000215957 Pyridoxal 5'-phosphate + 0.000215957 Riboflavin + 0.208977 L-Serine + 0.004201 Sulfate + 0.000215957 5,6,7,8-Tetrahydrofolate + 0.000215957 Thiamine diphosphate + 0.245675 L-Threonine + 0.0550478 L-Tryptophan + 0.133541 L-Tyrosine + 0.0968419 Undecaprenyl-diphospho-N-acetylmuramoyl-(N-acetylglucosamine)-L-ala-D-glu-meso-2,6-diaminopimeloyl-D-ala-D-ala + 0.139553 UTP + 0.409798 L-Valine + 0.000330231 Zinc => 52.2462 ADP + 52.2462 H+ + 52.242 Phosphate + 0.749462 Diphosphate | cytosol | - | - | -